Glyoxylate and dicarboxylate metabolism in Mycobacterium cosmeticum DSM 44829
Subsystem of EMBL GEMs Mycobacterium cosmeticum DSM 44829, a genome-scale metabolic model of Mycobacterium cosmeticum DSM 44829. It holds 3 reactions and 5 genes.
The model file names no subsystems; reactions are grouped by the subsystem or pathway that their identifiers have in BiGG, VMH, KEGG or MetaCyc, so a group may be only a fragment of its pathway.

1. Glycolate oxidase, EC 1.1.3.15
   Glycolate + O2 -> Glyoxylate + Hydrogen peroxide  (cytosol)
   Genes: WP_036395980.1 or WP_036397292.1

2. Glyoxylate oxidase
   Glyoxylate + H2O + Nicotinamide adenine dinucleotide -> 2 H+ + Nicotinamide adenine dinucleotide - reduced + Oxalate  (cytosol)
   Genes: WP_036396987.1 or WP_036398795.1

3. Glyoxylate dehydrogenase, EC 1.2.3.5
   Glyoxylate + H2O + O2 -> H+ + Hydrogen peroxide + Oxalate  (cytosol)
   Genes: WP_036402880.1